# Cellular respiration > pyruvate oxidation > mitochondrial pyruvate dehydrogenase complex > dihydrolipoamide dehydrogenase component E3

Organism: Oryza brachyantha
Source: MapMan bin assignment (PLAZA 5.0)

Genes assigned to this bin (2):
- LOC102707264 (dihydrolipoyl dehydrogenase, mitochondrial-like)
- OB01G23500

Identifier: 2.2.1.3
Parent bin: Cellular respiration > pyruvate oxidation > mitochondrial pyruvate dehydrogenase complex
